L-valine degradation in Anopheles aquasalis

Class: Amino-acid degradation. Proteins placed by automatic annotation (unreviewed entries).

Member: 3-hydroxyisobutyrate dehydrogenase (EC 1.1.1.31). Genes: T1DN42
  3-hydroxy-2-methylpropanoate + NAD(+) = 2-methyl-3-oxopropanoate + NADH + H(+) [RHEA:17681]
